One subsystem of AGORA2 Parabacteroides distasonis ERR2230146, a genome-scale metabolic model of Parabacteroides distasonis ERR2230146, version 2.01: 3 reactions and 9 genes.
Reactions are grouped by the subsystem they have in other AGORA2 strains.

1. Superoxide Dismutase, EC 1.15.1.1
   2 H+ + 2 superoxide -> Hydrogen peroxide + O2  (cytoplasm)
   Genes: ERR2230146.contigs.RAST.CDS.2732
   KEGG R00275; MetaNetX MNXR104498

2. hydrogen peroxide reductase (thioredoxin), EC 1.11.1.7
   Hydrogen peroxide + Reduced thioredoxin -> 2 H2O + Oxidized thioredoxin  (cytoplasm)
   Genes: ERR2230146.contigs.RAST.CDS.4360 or ERR2230146.contigs.RAST.CDS.1408 or ERR2230146.contigs.RAST.CDS.2909 or ERR2230146.contigs.RAST.CDS.2187 or ERR2230146.contigs.RAST.CDS.3397 or ERR2230146.contigs.RAST.CDS.4157 or ERR2230146.contigs.RAST.CDS.2447
   MetaNetX MNXR84323

3. Hydrogen-Peroxide:Hydrogen-Peroxide Oxidoreductase Ec:1.11.1.6
   2 Hydrogen peroxide -> 2 H2O + O2  (cytoplasm)
   Genes: ERR2230146.contigs.RAST.CDS.3601
   MetaNetX MNXR1045

Subsystem: ROS detoxification